A KEGG organism pathway
Organism: Aquarana catesbeiana (American bullfrog) (Eukaryotes > Animals > Amphibians > Anura)
Genes are placed on KEGG's reference pathway by orthology. The organism may not use every step.

Reaction sequence 1
(1) Propanoyl-CoA => (S)-Methylmalonyl-CoA. ATP + Propanoyl-CoA + HCO3- <=> ADP + Orthophosphate + (S)-Methylmalonyl-CoA (R01859, EC 6.4.1.3). Catalysed by propionyl-CoA carboxylase alpha subunit: PCCA (141127701); propionyl-CoA carboxylase beta subunit: PCCB (141139421).
(2) (S)-Methylmalonyl-CoA <=> (R)-Methylmalonyl-CoA. (R)-Methylmalonyl-CoA <=> (S)-Methylmalonyl-CoA (R02765, EC 5.1.99.1). Catalysed by methylmalonyl-CoA/ethylmalonyl-CoA epimerase: MCEE (141131508).
(3) (R)-Methylmalonyl-CoA <=> Succinyl-CoA (R00833, EC 5.4.99.2). Catalysed by methylmalonyl-CoA mutase: MMUT (141139278).

Reaction sequence 2 (genes listed for only part of it)
(1) Propanoyl-CoA <=> Propenoyl-CoA. Electron-transferring flavoprotein + Propanoyl-CoA <=> Reduced electron-transferring flavoprotein + Propenoyl-CoA (R04432, EC 1.3.8.1). Catalysed by butyryl-CoA dehydrogenase: ACADS (141142869). Alternatively: Propanoyl-CoA + Oxygen <=> Propenoyl-CoA + Hydrogen peroxide (R12356, EC 1.3.3.6). Catalysed by acyl-CoA oxidase: ACOX1 (141113191), ACOX3 (141117757).
(2) Propenoyl-CoA <=> 3-Hydroxypropionyl-CoA. 3-Hydroxypropionyl-CoA <=> Propenoyl-CoA + H2O (R03045, EC 4.2.1.17). Catalysed by enoyl-CoA hydratase: ECHS1 (141106287); enoyl-CoA hydratase / 3-hydroxyacyl-CoA dehydrogenase / 3,2-trans-enoyl-CoA isomerase: EHHADH (141146819); enoyl-CoA hydratase / long-chain 3-hydroxyacyl-CoA dehydrogenase: HADHA (141139135).
(3) 3-Hydroxypropionyl-CoA => 3-Hydroxypropanoate. 3-Hydroxypropanoate + CoA <=> 3-Hydroxypropionyl-CoA + H2O (R03158, EC 3.1.2.4). Catalysed by 3-hydroxyisobutyryl-CoA hydrolase: HIBCH (141146707).
(4) 3-Hydroxypropanoate <=> 3-Oxopropanoate. Reaction R01608. No gene is listed for this step.
(5) 3-Oxopropanoate => Acetyl-CoA. 3-Oxopropanoate + CoA + NAD+ <=> Acetyl-CoA + CO2 + NADH + H+ (R00705, EC 1.2.1.18, 1.2.1.27). Catalysed by malonate-semialdehyde dehydrogenase (acetylating) / methylmalonate-semialdehyde dehydrogenase: ALDH6A1 (141116486). Alternatively: 3-Oxopropanoate + CoA + NADP+ <=> Acetyl-CoA + CO2 + NADPH + H+ (R00706, EC 1.2.1.18). Catalysed by malonate-semialdehyde dehydrogenase (acetylating) / methylmalonate-semialdehyde dehydrogenase: ALDH6A1.

Further reactions
- Propanoyl-CoA <=> Propionyladenylate. Propionyladenylate + CoA <=> AMP + Propanoyl-CoA (R00926, EC 6.2.1.1, 6.2.1.17). Catalysed by acetyl-CoA synthetase: ACSS2 (141113477), ACSS1 (141140602), 141145066; propionyl-CoA synthetase: ACSS3 (141132151).
- Propionyladenylate <=> Propanoate. ATP + Propanoate <=> Diphosphate + Propionyladenylate (R01354, EC 6.2.1.1, 6.2.1.17). Catalysed by acetyl-CoA synthetase: ACSS2, ACSS1, 141145066; propionyl-CoA synthetase: ACSS3.
- Thiamin diphosphate + 2-Oxobutanoate => 2-(alpha-Hydroxypropyl)thiamine diphosphate. 2-Oxobutanoate + Thiamin diphosphate <=> 2-(alpha-Hydroxypropyl)thiamine diphosphate + CO2 (R10996, EC 1.2.4.4). Catalysed by 2-oxoisovalerate dehydrogenase E1 component subunit alpha: BCKDHA (141107745); 2-oxoisovalerate dehydrogenase E1 component subunit beta: BCKDHB (141140068).
- 2-(alpha-Hydroxypropyl)thiamine diphosphate + Enzyme N6-(lipoyl)lysine <=> Enzyme N6-(S-propyldihydrolipoyl)lysine + Thiamin diphosphate (R10997, EC 1.2.4.4). Catalysed by 2-oxoisovalerate dehydrogenase E1 component subunit alpha: BCKDHA; 2-oxoisovalerate dehydrogenase E1 component subunit beta: BCKDHB.
- Enzyme N6-(S-propyldihydrolipoyl)lysine => Enzyme N6-(dihydrolipoyl)lysine + Propanoyl-CoA. Propanoyl-CoA + Enzyme N6-(dihydrolipoyl)lysine <=> CoA + Enzyme N6-(S-propyldihydrolipoyl)lysine (R10998, EC 2.3.1.168). Catalysed by 2-oxoisovalerate dehydrogenase E2 component (dihydrolipoyl transacylase): DBT (141103443).
- Enzyme N6-(dihydrolipoyl)lysine => Enzyme N6-(lipoyl)lysine. Enzyme N6-(dihydrolipoyl)lysine + NAD+ <=> Enzyme N6-(lipoyl)lysine + NADH + H+ (R07618, EC 1.8.1.4). Catalysed by dihydrolipoyl dehydrogenase: DLD (141131886).
- beta-Alanine <=> 3-Oxopropanoate. beta-Alanine + 2-Oxoglutarate <=> 3-Oxopropanoate + L-Glutamate (R00908, EC 2.6.1.19). Catalysed by 4-aminobutyrate aminotransferase / (S)-3-amino-2-methylpropionate transaminase: ABAT (141146609).
- Acetyl-CoA => Malonyl-CoA. ATP + Acetyl-CoA + HCO3- <=> ADP + Orthophosphate + Malonyl-CoA (R00742, EC 6.4.1.2). Catalysed by acetyl-CoA carboxylase / biotin carboxylase 2: ACACB (141144294); acetyl-CoA carboxylase / biotin carboxylase 1: ACACA (141128647).
- Malonyl-CoA => Acetyl-CoA. Malonyl-CoA <=> Acetyl-CoA + CO2 (R00233, EC 4.1.1.9). Catalysed by malonyl-CoA decarboxylase: MLYCD (141112833).
- (S)-Methylmalonyl-CoA => Propanoyl-CoA. (S)-Methylmalonyl-CoA <=> Propanoyl-CoA + CO2 (R00923, EC 4.1.1.-). Catalysed by ethylmalonyl-CoA/methylmalonyl-CoA decarboxylase: ECHDC1 (141140263).
- (S)-Methylmalonate semialdehyde => Propanoyl-CoA. (S)-Methylmalonate semialdehyde + CoA + NAD+ <=> Propanoyl-CoA + CO2 + NADH + H+ (R00935, EC 1.2.1.27). Catalysed by malonate-semialdehyde dehydrogenase (acetylating) / methylmalonate-semialdehyde dehydrogenase: ALDH6A1.
- Succinate <=> Succinyl-CoA. GTP + Succinate + CoA <=> GDP + Orthophosphate + Succinyl-CoA (R00432, EC 6.2.1.4). Catalysed by succinyl-CoA synthetase alpha subunit: SUCLG1 (141120483); succinyl-CoA synthetase beta subunit: SUCLG2 (141103046), SUCLA2 (141127554).
- 2-Hydroxybutanoic acid <=> 2-Oxobutanoate. 2-Hydroxybutanoic acid + NAD+ <=> 2-Oxobutanoate + NADH + H+ (R01000, EC 1.1.1.27). Catalysed by L-lactate dehydrogenase: 141111907, LDHB (141132624).

This pathway is Propanoate metabolism - Aquarana catesbeiana (American bullfrog).
KEGG pathway acat00640
Class: Metabolism > Carbohydrate metabolism

Modules complete in this genome
- Propanoyl-CoA metabolism, propanoyl-CoA => succinyl-CoA (M00741)
